A KEGG organism pathway
Organism: Bos javanicus (banteng) (Eukaryotes > Animals > Mammals > Artiodactyla)
Genes are placed on KEGG's reference pathway by orthology. The organism may not use every step.
Only part of this genome's gene assignments is listed here.

Reactions:
* OPC8-CoA => trans-2-Enoyl-OPC8-CoA. OPC8-CoA + FAD <=> trans-2-Enoyl-OPC8-CoA + FADH2 (R07888, EC 1.3.3.6). Catalysed by acyl-CoA oxidase: ACOX1 (133232854), ACOX3 (133249912).
* 3-Oxo-OPC8-CoA => OPC6-CoA. OPC6-CoA + Acetyl-CoA <=> CoA + 3-Oxo-OPC8-CoA (R07891, EC 2.3.1.16). Catalysed by acetyl-CoA acyltransferase 1: ACAA1 (133235060).
* OPC6-CoA => trans-2-Enoyl-OPC6-CoA. OPC6-CoA + FAD <=> trans-2-Enoyl-OPC6-CoA + FADH2 (R07892, EC 1.3.3.6). Catalysed by acyl-CoA oxidase: ACOX1, ACOX3.
* 3-Oxo-OPC6-CoA => OPC4-CoA. OPC4-CoA + Acetyl-CoA <=> CoA + 3-Oxo-OPC6-CoA (R07895, EC 2.3.1.16). Catalysed by acetyl-CoA acyltransferase 1: ACAA1.
* OPC4-CoA => trans-2-Enoyl-OPC4-CoA. OPC4-CoA + FAD <=> trans-2-Enoyl-OPC4-CoA + FADH2 (R07896, EC 1.3.3.6). Catalysed by acyl-CoA oxidase: ACOX1, ACOX3.
* 3-Oxo-OPC4-CoA => (+)-7-Isojasmonic acid CoA. (+)-7-Isojasmonic acid CoA + Acetyl-CoA <=> CoA + 3-Oxo-OPC4-CoA (R07899, EC 2.3.1.16). Catalysed by acetyl-CoA acyltransferase 1: ACAA1.
* (9Z,12Z,15Z)-Octadecatrienoic acid => Stearidonic acid. (9Z,12Z,15Z)-Octadecatrienoic acid + Reduced acceptor + Oxygen <=> Stearidonic acid + Acceptor + 2 H2O (R07861, EC 1.14.19.-). Catalysed by acyl-CoA 6-desaturase (Delta-6 desaturase): FADS2 (133241298).
* Phosphatidylcholine => (9Z,12Z,15Z)-Octadecatrienoic acid. Phosphatidylcholine + H2O <=> 1-Acyl-sn-glycero-3-phosphocholine + (9Z,12Z,15Z)-Octadecatrienoic acid (R07859, EC 3.1.1.4). Catalysed by secretory phospholipase A2: 133234317; phospholipase B1, membrane-associated: PLB1 (133257282); cytosolic phospholipase A2: PLA2G4A (133228110), PLA2G4B (133256098), PLA2G4E (133256099), PLA2G4D (133256108), PLA2G4F (133256109); calcium-independent phospholipase A2: PLA2G6 (133248378).

This pathway is alpha-Linolenic acid metabolism - Bos javanicus (banteng).
KEGG pathway bjv00592
Class: Metabolism > Lipid metabolism
